A KEGG organism pathway
Organism: Verticillium dahliae (Eukaryotes > Fungi > Ascomycetes > Sordariomycetes)
Derived from the reference map by orthology, which does not show that the pathway is active here.

Reaction sequence 1 (genes listed for only part of it):
(1) Glycine + NAD+ => ADP-5-ethyl-4-methylthiazole-2-carboxylate. NAD+ + Glycine + [Protein]-L-cysteine <=> ADP-5-ethyl-4-methylthiazole-2-carboxylate + Nicotinamide + [Protein]-dehydroalanine + 3 H2O (R10685, EC 2.4.2.60). Catalysed by cysteine-dependent adenosine diphosphate thiazole synthase: VDAG_01137.
(2) ADP-5-ethyl-4-methylthiazole-2-carboxylate => 2-(2-Carboxy-4-methylthiazol-5-yl)ethyl phosphate. Reaction R10711. No gene is listed for this step.
(3) New starting compound: Pyridoxal phosphate => 4-Amino-2-methyl-5-(phosphooxymethyl)pyrimidine. Pyridoxal phosphate + L-Histidine <=> 4-Amino-2-methyl-5-(phosphooxymethyl)pyrimidine (R10686). Catalysed by pyrimidine precursor biosynthesis enzyme: VDAG_07211.
(4) 4-Amino-2-methyl-5-(phosphooxymethyl)pyrimidine => 4-Amino-5-hydroxymethyl-2-methylpyrimidine diphosphate. ATP + 4-Amino-2-methyl-5-(phosphooxymethyl)pyrimidine <=> ADP + 4-Amino-5-hydroxymethyl-2-methylpyrimidine diphosphate (R04509, EC 2.7.4.7). Catalysed by hydroxymethylpyrimidine/phosphomethylpyrimidine kinase / thiaminase: VDAG_05690.
(5) 4-Amino-5-hydroxymethyl-2-methylpyrimidine diphosphate + 2-(2-Carboxy-4-methylthiazol-5-yl)ethyl phosphate => Thiamin monophosphate. Reaction R10712. No gene is listed for this step.
(6) Thiamin monophosphate => Thiamine. Thiamin monophosphate + H2O <=> Thiamine + Orthophosphate (R02135, EC 3.1.3.1, 3.1.3.100, 3.1.3.2). Catalysed by alkaline phosphatase: VDAG_00831, VDAG_03388, VDAG_05667; acid phosphatase: VDAG_05345, VDAG_06365; low molecular weight phosphotyrosine protein phosphatase: VDAG_02585; thiamine phosphate phosphatase / amino-HMP aminohydrolase: VDAG_03013.
(7) Thiamine => Thiamin diphosphate. ATP + Thiamine <=> AMP + Thiamin diphosphate (R00619, EC 2.7.6.2). Catalysed by thiamine pyrophosphokinase: VDAG_08269.

Further reactions:
* 4-Amino-5-hydroxymethyl-2-methylpyrimidine => 4-Amino-2-methyl-5-(phosphooxymethyl)pyrimidine. ATP + 4-Amino-5-hydroxymethyl-2-methylpyrimidine <=> ADP + 4-Amino-2-methyl-5-(phosphooxymethyl)pyrimidine (R03471, EC 2.7.1.49). Catalysed by hydroxymethylpyrimidine/phosphomethylpyrimidine kinase / thiaminase: VDAG_05690.
* Thiamin diphosphate => Thiamin triphosphate. Thiamin diphosphate + ADP <=> Thiamin triphosphate + AMP (R11319, EC 2.7.4.3). Catalysed by adenylate kinase: VDAG_01229.
* Thiamine => 4-Amino-5-hydroxymethyl-2-methylpyrimidine + 5-(2-Hydroxyethyl)-4-methylthiazole. Thiamine + H2O <=> 4-Amino-5-hydroxymethyl-2-methylpyrimidine + 5-(2-Hydroxyethyl)-4-methylthiazole + H+ (R02133, EC 3.5.99.2). Catalysed by hydroxymethylpyrimidine/phosphomethylpyrimidine kinase / thiaminase: VDAG_05690.
* 4-Amino-5-aminomethyl-2-methylpyrimidine => 4-Amino-5-hydroxymethyl-2-methylpyrimidine. 4-Amino-5-aminomethyl-2-methylpyrimidine + H2O <=> 4-Amino-5-hydroxymethyl-2-methylpyrimidine + Ammonia (R09993, EC 3.5.99.2, 3.5.99.-). Catalysed by hydroxymethylpyrimidine/phosphomethylpyrimidine kinase / thiaminase: VDAG_05690; thiamine phosphate phosphatase / amino-HMP aminohydrolase: VDAG_03013.
* [Enzyme]-cysteine + L-Cysteine => [Enzyme]-S-sulfanylcysteine. [Enzyme]-cysteine + L-Cysteine <=> [Enzyme]-S-sulfanylcysteine + L-Alanine (R07460, EC 2.8.1.7). Catalysed by cysteine desulfurase: VDAG_08632.

This pathway is Thiamine metabolism - Verticillium dahliae.
KEGG pathway vda00730
Class: Metabolism > Metabolism of cofactors and vitamins
